Glycosphingolipid biosynthesis - ganglio series - Echinococcus granulosus (hydatid tapeworm)
KEGG pathway egl00604
Organism: Echinococcus granulosus (hydatid tapeworm) (Eukaryotes > Animals > other Protostomes > Flatworms)
Projected from a reference pathway through KEGG orthologs, so not all of it need apply to this organism.
Only part of this genome's gene assignments is listed here.
Class: Metabolism > Glycan biosynthesis and metabolism

[Reactions]
- GM2 => GM3. GM2 + H2O <=> GM3 + N-Acetyl-D-galactosamine (R06004, EC 3.2.1.52). Catalysed by hexosaminidase: EGR_00505.

[Other genes on the map]
- EGR_07428: MFS transporter, PAT family, solute carrier family 33 (acetyl-CoA transportor), member 1 [K03372; EC 2.3.1.-]
